A KEGG organism pathway
Organism: Marinobacterium sediminicola (Prokaryotes > Bacteria > other Gammaproteobacteria > Marinobacterium)
Projected from a reference pathway through KEGG orthologs, so not all of it need apply to this organism.

[Genes]
- secY (LN244_15185): preprotein translocase subunit SecY [K03076]
- secE (LN244_15350): preprotein translocase subunit SecE [K03073]
- secG (LN244_14670): preprotein translocase subunit SecG [K03075]
- secD (LN244_02660): protein translocase subunit SecD [K03072]
- secF (LN244_02665): protein translocase subunit SecF [K03074]
- yajC (LN244_02655): preprotein translocase subunit YajC [K03210]
- yidC (LN244_16385): membrane protein insertase YidC [K03217]
- secA (LN244_05280): preprotein translocase subunit SecA [K03070; EC 7.4.2.8]
- LN244_11265: preprotein translocase subunit SecA [K03070; EC 7.4.2.8]
- secB (LN244_16150): protein-export chaperone SecB [K03071]
- ffh (LN244_01905): signal recognition particle protein [K03106; EC 3.6.5.4]
- ffs (LN244_10715): signal recognition particle sRNA small type [K01983]
- ftsY (LN244_15990): signal recognition particle-docking protein FtsY [K03110]
- tatA (LN244_00445): Sec-independent protein translocase subunit TatA [K03116]
- tatB (LN244_00450): Sec-independent protein translocase protein TatB [K03117]
- tatC (LN244_00455): twin-arginine translocase subunit TatC [K03118]
- lepB (LN244_03660): signal peptidase I [K03100; EC 3.4.21.89]
- lspA (LN244_15035): signal peptidase II [K03101; EC 3.4.23.36]

The pathway described above: Protein export - Marinobacterium sediminicola
KEGG pathway msec03060
Class: Genetic Information Processing > Folding, sorting and degradation
